Pathway: Base excision repair - Algibacter luteus
KEGG pathway alut03410
Organism: Algibacter luteus (Prokaryotes > Bacteria > Bacteroidota > Algibacter)
Genes are placed on KEGG's reference pathway by orthology. The organism may not use every step.
Only part of this genome's gene assignments is listed here.
Class: Genetic Information Processing > Replication and repair

[Genes]
* O5O44_02750: exodeoxyribonuclease III [K01142; EC 3.1.11.2]
* O5O44_02920: DNA-3-methyladenine glycosylase I [K01246; EC 3.2.2.20]
* ligA (O5O44_07765): NAD-dependent DNA ligase LigA [K01972; EC 6.5.1.2]
* polA (O5O44_00135): DNA polymerase I [K02335; EC 2.7.7.7]
* mutY (O5O44_02785): A/G-specific adenine glycosylase [K03575; EC 3.2.2.31]
* O5O44_10120: uracil-DNA glycosylase [K03648; EC 3.2.2.27]
* recJ (O5O44_01060): single-stranded-DNA-specific exonuclease [K07462; EC 3.1.-.-]
* nth (O5O44_09820): endonuclease III [K10773; EC 3.2.2.-, 4.2.99.18]
